A KEGG organism pathway
Organism: Iodobacter ciconiae (Prokaryotes > Bacteria > Betaproteobacteria > Iodobacter)
The steps and any description are KEGG's general ones. This genome's genes are matched to them by orthology.

Interactions and regulation (reference wiring, genes placed by orthology)
  ptsP activates EJO50_14490 [ptsH] by phosphorylation.
  EJO50_14490 [ptsH] activates EJO50_13050 [ptsG], EJO50_03405 [nagE], EJO50_04950 [malX], EJO50_02200 [scrA], treB, EJO50_14495 [manXa], the complex of EJO50_04635 [agaV] + EJO50_04645 [agaE] + EJO50_04640 [agaW] + EJO50_04650 [agaF], EJO50_04650 [agaF] and the complex of EJO50_03080 [ulaA] + EJO50_03070 [ulaC] + EJO50_03075 [ulaB] by phosphorylation.
  EJO50_13050 [ptsG] is linked to D-Glucose 6-phosphate (relation type not given).
  EJO50_14495 [manXa] is linked to D-Mannose 6-phosphate (relation type not given).
  EJO50_03405 [nagE] is linked to N-Acetyl-D-glucosamine 6-phosphate (relation type not given).
  EJO50_04950 [malX] is linked to Maltose 6'-phosphate/D-Glucose 6-phosphate (relation type not given).
  EJO50_02200 [scrA] is linked to Sucrose 6-phosphate (relation type not given).
  EJO50_04650 [agaF] is linked to D-Galactosamine 6-phosphate (relation type not given).
  The complex of EJO50_04635 [agaV] + EJO50_04645 [agaE] + EJO50_04640 [agaW] + EJO50_04650 [agaF] is linked to N-Acetyl-D-galactosamine 6-phosphate (relation type not given).
  treB is linked to alpha,alpha'-Trehalose 6-phosphate (relation type not given).
  The complex of EJO50_03080 [ulaA] + EJO50_03070 [ulaC] + EJO50_03075 [ulaB] is linked to L-Ascorbate 6-phosphate (relation type not given).
  ptsP activates ptsP/EJO50_14490 [ptsH] by phosphorylation.
  D-Glucose is linked to EJO50_13050 [ptsG] (relation type not given).
  D-Mannose is linked to EJO50_14495 [manXa] (relation type not given).
  N-Acetyl-D-glucosamine is linked to EJO50_03405 [nagE] (relation type not given).
  Maltose/D-Glucose is linked to EJO50_04950 [malX] (relation type not given).
  Sucrose is linked to EJO50_02200 [scrA] (relation type not given).
  N-Acetyl-D-galactosamine is linked to the complex of EJO50_04635 [agaV] + EJO50_04645 [agaE] + EJO50_04640 [agaW] + EJO50_04650 [agaF] (relation type not given).
  D-Galactosamine is linked to EJO50_04650 [agaF] (relation type not given).
  Nitrogen is linked to ptsN (relation type not given).
  alpha,alpha-Trehalose is linked to treB (relation type not given).
  Ascorbate is linked to the complex of EJO50_03080 [ulaA] + EJO50_03070 [ulaC] + EJO50_03075 [ulaB] (relation type not given).

Genes
  ptsP (EJO50_14485): phosphoenolpyruvate--protein phosphotransferase [K08483; EC 2.7.3.9]
  EJO50_14490: HPr family phosphocarrier protein [K02784]
  EJO50_13050: PTS glucose transporter subunit IIBC [K02779; EC 2.7.1.199]
  EJO50_03405: PTS N-acetyl glucosamine transporter subunit IIABC [K02804; EC 2.7.1.193]
  EJO50_04950: PTS glucose transporter subunit IIB [K02791; EC 2.7.1.199, 2.7.1.208]
  EJO50_02200: PTS sucrose transporter subunit IIBC [K02810; EC 2.7.1.211]
  treB (EJO50_14620): PTS trehalose transporter subunit IIBC [K02819; EC 2.7.1.201]
  EJO50_14495: PTS fructose transporter subunit IIA [K02793; EC 2.7.1.191]
  EJO50_04650: PTS sugar transporter subunit IIA [K02744; EC 2.7.1.-]
  EJO50_04635: PTS N-acetylgalactosamine transporter subunit IIB [K02745; EC 2.7.1.-]
  EJO50_04640: PTS sugar transporter subunit IIC [K02746]
  EJO50_04645: PTS system mannose/fructose/sorbose family transporter subunit IID [K02747]
  EJO50_03070: PTS sugar transporter subunit IIA [K02821; EC 2.7.1.194]
  EJO50_03075: PTS sugar transporter subunit IIB [K02822; EC 2.7.1.194]
  EJO50_03080: PTS ascorbate transporter subunit IIC [K03475]
  ptsP (EJO50_13055): phosphoenolpyruvate--protein phosphotransferase [K23993; EC 2.7.3.9, 2.7.1.202]
  ptsN (EJO50_12310): PTS IIA-like nitrogen-regulatory protein PtsN [K02806; EC 2.7.1.-]

This pathway is Phosphotransferase system (PTS) - Iodobacter ciconiae.
KEGG pathway iod02060
Class: Environmental Information Processing > Membrane transport
